Coenzyme F420 biosynthesis in Flexivirga caeni

Class: Cofactor biosynthesis. Proteins placed by automatic annotation (unreviewed entries).

Member: phosphoenolpyruvate guanylyltransferase (EC 2.7.7.105). Genes: cofC (EFY87_07465, A0A3M9MDN8)
  phosphoenolpyruvate + GTP + H(+) = enolpyruvoyl-2-diphospho-5'-guanosine + diphosphate [RHEA:30519]
